DTTP biosynthesis in Ureibacillus endophyticus

Class: Pyrimidine metabolism. Proteins placed by automatic annotation (unreviewed entries).

Member: thymidylate synthase (EC 2.1.1.45). Genes: thyA (D8M03_15705, A0A494YU11)
  dUMP + (6R)-5,10-methylene-5,6,7,8-tetrahydrofolate = 7,8-dihydrofolate + dTMP [RHEA:12104]
